Organism: Nyctereutes procyonoides. Proteins placed by automatic annotation (unreviewed entries).

Sub-pathway: (S)-dihydroorotate from bicarbonate
Step 2 of 3: aspartate carbamoyltransferase (EC 2.1.3.2); carbamoyl-phosphate synthase (glutamine-hydrolyzing) (EC 6.3.5.5); dihydroorotase (EC 3.5.2.3); carbamoyl-phosphate synthase (ammonia) (EC 6.3.4.16); glutaminase (EC 3.5.1.2). Genes: NYPRO_LOCUS9251 (A0A811YGP9)
  carbamoyl phosphate + L-aspartate = N-carbamoyl-L-aspartate + phosphate + H(+) [RHEA:20013]
  hydrogencarbonate + L-glutamine + 2 ATP + H2O = carbamoyl phosphate + L-glutamate + 2 ADP + phosphate + 2 H(+) [RHEA:18633]
  (S)-dihydroorotate + H2O = N-carbamoyl-L-aspartate + H(+) [RHEA:24296]
  hydrogencarbonate + NH4(+) + 2 ATP = carbamoyl phosphate + 2 ADP + phosphate + 2 H(+) [RHEA:18029]
  L-glutamine + H2O = L-glutamate + NH4(+) [RHEA:15889]

Sub-pathway: orotate from (S)-dihydroorotate (quinone route)
Step 1 of 1: dihydroorotate dehydrogenase (quinone) (EC 1.3.5.2). Genes: NYPRO_LOCUS21906 (A0A811ZJQ0)
  (S)-dihydroorotate + a quinone = orotate + a quinol [RHEA:30187]

Sub-pathway: UMP from orotate
Step 2 of 2: orotidine-5'-phosphate decarboxylase (EC 4.1.1.23); orotate phosphoribosyltransferase (EC 2.4.2.10). Genes: NYPRO_LOCUS3514 (A0A811XZC5)
  orotidine 5'-phosphate + H(+) = UMP + CO2 [RHEA:11596]
  orotidine 5'-phosphate + diphosphate = orotate + 5-phospho-alpha-D-ribose 1-diphosphate [RHEA:10380]

Pathway: UMP biosynthesis via de novo pathway (pyrimidine metabolism) in Nyctereutes procyonoides.
